Alanine, aspartate and glutamate metabolism - Paraburkholderia tropica
KEGG pathway ptro00250
Organism: Paraburkholderia tropica (Prokaryotes > Bacteria > Betaproteobacteria > Paraburkholderia)
The steps and any description are KEGG's general ones. This genome's genes are matched to them by orthology.
Class: Metabolism > Amino acid metabolism

[GABA (gamma-Aminobutyrate) shunt (module M00027, partly present)]
1) L-Glutamate => 4-Aminobutanoate. Reaction R00261. No gene is listed for this step.
2) 4-Aminobutanoate <=> Succinate semialdehyde. 4-Aminobutanoate + 2-Oxoglutarate <=> Succinate semialdehyde + L-Glutamate (R01648, EC 2.6.1.19). Catalysed by 4-aminobutyrate aminotransferase: gabT (G5S35_20060); 4-aminobutyrate aminotransferase / (S)-3-amino-2-methylpropionate transaminase / 5-aminovalerate transaminase: gabT (G5S35_29005), gabT (G5S35_37545).
3) Succinate semialdehyde => Succinate. Succinate semialdehyde + NAD+ + H2O <=> Succinate + NADH + H+ (R00713, EC 1.2.1.16, 1.2.1.24). Catalysed by succinate-semialdehyde dehydrogenase / glutarate-semialdehyde dehydrogenase: G5S35_11025, G5S35_14965, gabD (G5S35_20065), G5S35_29015, G5S35_37555, G5S35_37660; succinate-semialdehyde dehydrogenase: G5S35_33835. Alternatively: Succinate semialdehyde + NADP+ + H2O <=> Succinate + NADPH + H+ (R00714, EC 1.2.1.16, 1.2.1.79). Catalysed by succinate-semialdehyde dehydrogenase / glutarate-semialdehyde dehydrogenase: G5S35_11025, G5S35_14965, gabD, G5S35_29015, G5S35_37555, G5S35_37660; succinate-semialdehyde dehydrogenase: G5S35_33835.

[Further reactions]
- L-Glutamate <=> Ammonia + 2-Oxoglutarate. L-Glutamate + NAD+ + H2O <=> 2-Oxoglutarate + Ammonia + NADH + H+ (R00243, EC 1.4.1.2, 1.4.1.3). Catalysed by glutamate dehydrogenase (NAD(P)+): G5S35_01955; glutamate dehydrogenase: G5S35_35980.
- L-Glutamate <=> Ammonia + 2-Oxoglutarate. L-Glutamate + NADP+ + H2O <=> 2-Oxoglutarate + Ammonia + NADPH + H+ (R00248, EC 1.4.1.13, 1.4.1.3). Catalysed by glutamate dehydrogenase (NAD(P)+): G5S35_01955; glutamate synthase (NADPH) large chain: G5S35_13150; glutamate synthase (NADPH) small chain: G5S35_13145.
- L-Glutamine + 2-Oxoglutarate => L-Glutamate. 2 L-Glutamate + NADP+ <=> L-Glutamine + 2-Oxoglutarate + NADPH + H+ (R00114, EC 1.4.1.13). Catalysed by glutamate synthase (NADPH) large chain: G5S35_13150; glutamate synthase (NADPH) small chain: G5S35_13145.
- L-Glutamate => L-Glutamine. ATP + L-Glutamate + Ammonia <=> ADP + Orthophosphate + L-Glutamine (R00253, EC 6.3.1.2). Catalysed by glutamine synthetase: glnA (G5S35_05695), G5S35_20565, G5S35_36285.
- L-Glutamine => Ammonia + L-Glutamate. L-Glutamine + H2O <=> L-Glutamate + Ammonia (R00256, EC 3.5.1.2, 6.3.5.5). Catalysed by glutaminase: G5S35_15190; carbamoyl-phosphate synthase large subunit: carB (G5S35_09770); carbamoyl-phosphate synthase small subunit: carA (G5S35_09775).
- L-Glutamine => Carbamoyl phosphate. 2 ATP + L-Glutamine + HCO3- + H2O <=> 2 ADP + Orthophosphate + L-Glutamate + Carbamoyl phosphate (R00575, EC 6.3.5.5). Catalysed by carbamoyl-phosphate synthase large subunit: carB; carbamoyl-phosphate synthase small subunit: carA.
- L-Glutamine => D-Glucosamine 6-phosphate. L-Glutamine + D-Fructose 6-phosphate <=> L-Glutamate + D-Glucosamine 6-phosphate (R00768, EC 2.6.1.16). Catalysed by glutamine---fructose-6-phosphate transaminase (isomerizing): G5S35_01370, glmS (G5S35_13700).
- L-Glutamine => 5-Phosphoribosylamine. 5-Phosphoribosylamine + Diphosphate + L-Glutamate <=> L-Glutamine + 5-Phospho-alpha-D-ribose 1-diphosphate + H2O (R01072, EC 2.4.2.14). Catalysed by amidophosphoribosyltransferase: purF (G5S35_22110).
- (S)-1-Pyrroline-5-carboxylate <=> L-Glutamate. (S)-1-Pyrroline-5-carboxylate + NAD+ + 2 H2O <=> L-Glutamate + NADH + H+ (R00707, EC 1.2.1.88). Catalysed by RHH-type transcriptional regulator, proline utilization regulon repressor / proline dehydrogenase / delta 1-pyrroline-5-carboxylate dehydrogenase: putA (G5S35_14370).
- (S)-1-Pyrroline-5-carboxylate <=> L-Glutamate. (S)-1-Pyrroline-5-carboxylate + NADP+ + 2 H2O <=> L-Glutamate + NADPH + H+ (R00708, EC 1.2.1.88). Catalysed by RHH-type transcriptional regulator, proline utilization regulon repressor / proline dehydrogenase / delta 1-pyrroline-5-carboxylate dehydrogenase: putA.
- L-Alanine <=> Pyruvate. L-Alanine + 2-Oxoglutarate <=> Pyruvate + L-Glutamate (R00258, EC 2.6.1.2). Catalysed by alanine-synthesizing transaminase: G5S35_07850.
- L-Alanine => Pyruvate. L-Alanine + Glyoxylate <=> Pyruvate + Glycine (R00369, EC 2.6.1.44). Catalysed by alanine-glyoxylate transaminase / serine-glyoxylate transaminase / serine-pyruvate transaminase: G5S35_35225.
- L-Aspartate <=> Oxaloacetate. L-Aspartate + 2-Oxoglutarate <=> Oxaloacetate + L-Glutamate (R00355, EC 2.6.1.1). Catalysed by aspartate aminotransferase: G5S35_18245, G5S35_24245.
- L-Aspartate => Oxaloacetate. L-Aspartate + H2O + Oxygen <=> Oxaloacetate + Ammonia + Hydrogen peroxide (R00357, EC 1.4.3.16). Catalysed by L-aspartate oxidase: nadB (G5S35_11170).
- L-Aspartate => L-Alanine. L-Aspartate <=> L-Alanine + CO2 (R00397, EC 4.1.1.12). Catalysed by aspartate 4-decarboxylase: G5S35_02720.
- L-Asparagine => L-Aspartate. L-Asparagine + H2O <=> L-Aspartate + Ammonia (R00485, EC 3.5.1.1). Catalysed by L-asparaginase: G5S35_07165, G5S35_07995.
- L-Aspartate <=> D-Aspartate (R00491, EC 5.1.1.13). Catalysed by aspartate racemase: G5S35_36330.
- L-Aspartate => N6-(1,2-Dicarboxyethyl)-AMP. GTP + IMP + L-Aspartate <=> GDP + Orthophosphate + N6-(1,2-Dicarboxyethyl)-AMP (R01135, EC 6.3.4.4). Catalysed by adenylosuccinate synthase: G5S35_06100.
- N6-(1,2-Dicarboxyethyl)-AMP => Fumarate. N6-(1,2-Dicarboxyethyl)-AMP <=> Fumarate + AMP (R01083, EC 4.3.2.2). Catalysed by adenylosuccinate lyase: purB (G5S35_01940).
- L-Aspartate => N-Carbamoyl-L-aspartate. Carbamoyl phosphate + L-Aspartate <=> Orthophosphate + N-Carbamoyl-L-aspartate (R01397, EC 2.1.3.2). Catalysed by aspartate carbamoyltransferase catalytic subunit: G5S35_03005, G5S35_19345.
- L-Aspartate => N-(L-Arginino)succinate. ATP + L-Citrulline + L-Aspartate <=> AMP + Diphosphate + N-(L-Arginino)succinate (R01954, EC 6.3.4.5). Catalysed by argininosuccinate synthase: G5S35_11465.
- N-(L-Arginino)succinate => Fumarate. N-(L-Arginino)succinate <=> Fumarate + L-Arginine (R01086, EC 4.3.2.1). Catalysed by argininosuccinate lyase: argH (G5S35_03640).

[Compounds on the reference map, across all species]
Ammonia; Pyruvate; L-Glutamate; 2-Oxoglutarate; Oxaloacetate; L-Alanine; Succinate; L-Aspartate; L-Glutamine; Fumarate; L-Asparagine; Citrate; Carbamoyl phosphate; Succinate semialdehyde; 4-Aminobutanoate; D-Glucosamine 6-phosphate; D-Aspartate; N-Carbamoyl-L-aspartate; 2-Oxoglutaramate; N-Acetyl-L-aspartate; 2-Oxosuccinamate; 5-Phosphoribosylamine; N-(L-Arginino)succinate; N6-(1,2-Dicarboxyethyl)-AMP; (S)-1-Pyrroline-5-carboxylate; N-Acetylaspartylglutamate; beta-Citryl-L-glutamate; N-Acetylaspartylglutamylglutamate

[Related pathways]
- Glycolysis / Gluconeogenesis; Citrate cycle (TCA cycle); Arginine biosynthesis; Purine metabolism; Pyrimidine metabolism; Glycine, serine and threonine metabolism; Monobactam biosynthesis; Lysine biosynthesis; Arginine and proline metabolism; Histidine metabolism; beta-Alanine metabolism; Cyanoamino acid metabolism; D-Amino acid metabolism; Glutathione metabolism; Amino sugar and nucleotide sugar metabolism; Pyruvate metabolism; Glyoxylate and dicarboxylate metabolism; Butanoate metabolism; C5-Branched dibasic acid metabolism; Nicotinate and nicotinamide metabolism; Pantothenate and CoA biosynthesis; Porphyrin metabolism; Nitrogen metabolism
